Organism: Cannabis sativa
Source: PlantRegMap
Method: promoter scan with the factor's binding motif, no further support

Genes with the motif in their promoter (865):
PK07637.1_2, PK20408.1, PK01641.1_27, PK12823.1_2, PK25223.1, PK13888.1, PK01641.1_14, PK00917.2, PK22376.1_5, PK15996.12, PK08022.1, PK17546.1, PK14906.1_49, PK01818.3, PK27717.1_2, PK15316.3, PK28354.1_2, PK14906.1_69, PK23982.1_3, PK14906.1_61, PK04126.1, PK09093.2_4, PK20598.1, PK16212.1_4, PK06070.1_2,
PK25669.1_2, PK01364.2_3, PK14906.1_22, PK29592.1, PK08526.1_6, PK02766.1, PK20724.1, PK03388.1, PK09841.2, PK18424.3_3, PK24723.1, PK14906.1_95, PK27070.1_457, PK01657.1_3, PK06605.1_3, PK22749.2_2, PK28921.1, PK01657.3, PK02691.5, PK12022.1_3, PK08019.1_2, PK28169.1_9, PK16720.1, PK22250.1_2, PK19844.4,
PK14906.1_102, PK24968.1_3, PK14906.1_109, PK10911.1_2, PK11990.1_2, PK02691.2, PK25121.1_3, PK01641.1_39, PK03300.2_2, PK01641.1_11, PK23164.1_2, PK14906.1_4, PK06614.4_45, PK27070.1_363, PK16865.1_3, PK06177.1, PK09841.1_2, PK14906.1_81, PK25121.1_5, PK23435.3, PK29326.1_2, PK00027.1, PK20583.1, PK07276.4, PK15009.1,
PK06896.6, PK14906.1_92, PK09725.1_4, PK02570.2, PK29761.1, PK20735.1, PK18892.1, PK25121.1_6, PK15158.2, PK14906.1_122, PK20441.1, PK05166.2, PK06248.1_5, PK01641.1_41, PK12297.1, PK08117.2, PK04958.1, PK15590.1_2, PK20933.1, PK14906.1_37, PK19443.1_4, PK00994.2, PK03785.2, PK24592.1_2, PK14906.1_137,
PK22093.1, PK15646.1, PK20730.1, PK14906.1, PK14906.1_15, PK01641.1_47, PK06614.4_188, PK01641.1_10, PK06693.1, PK01641.1_40, PK01754.1, PK28169.1_5, PK16977.1, PK01641.1_7, PK19005.1, PK00221.1, PK21420.1, PK19415.1, PK17001.1, PK00463.1, PK04560.1, PK14906.1_44, PK14503.2, PK01641.1_4, PK08124.2,
PK26234.1_2, PK22250.1, PK09477.1_3, PK25657.1_2, PK14906.1_132, PK26973.1, PK13270.2, PK08245.5_2, PK14906.1_3, PK10780.1, PK17242.1_2, PK21917.2_2, PK14906.1_70, PK14906.1_94, PK07215.1, PK20415.1_3, PK14906.1_104, PK13001.1_2, PK01641.1_30, PK10526.1_3, PK14906.1_40, PK21857.1_3, PK14906.1_16, PK14474.1, PK08456.3,
PK01450.1_5, PK16421.5, PK08526.1_5, PK09583.2, PK23982.2_3, PK15572.1, PK20732.1, PK16369.1, PK27093.1_4, PK09542.1, PK01641.1_45, PK01641.1_31, PK13531.1_2, PK15996.9, PK14906.1_47, PK25121.1_8, PK02755.1, PK28089.1, PK16821.1, PK14906.1_133, PK07421.1_2, PK08534.1, PK27093.1_3, PK09093.2_3, PK14906.1_124,
PK26333.1_2, PK14906.1_141, PK09206.1_2, PK14906.1_13, PK14906.1_56, PK28460.1, PK25680.1, PK21668.1_2, PK06477.1_2, PK04809.1_3, PK28169.1_6, PK05639.6_2, PK00763.2_2, PK27382.1_3, PK09276.1, PK14548.1_22, PK28169.1_2, PK08178.1, PK18067.1_3, PK28293.1, PK22362.1, PK11195.1, PK25121.1_2, PK24565.1, PK01641.1_18,
PK00463.1_2, PK04111.2_5, PK12503.1_4, PK06248.1, PK23427.1, PK14906.1_17, PK01641.1_46, PK29647.1_4, PK01783.2_2, PK01641.1_12, PK25262.1, PK07402.1, PK20218.1, PK14906.1_99, PK09276.1_2, PK14906.1_73, PK28722.1, PK10954.1, PK02648.1, PK11727.1_2, PK23532.1_3, PK00260.1_43, PK11120.3, PK24968.1_4, PK16022.1,
PK17476.1_3, PK00569.1_2, PK16125.1_3, PK04442.1, PK14906.1_144, PK23532.1_2, PK22788.1_3, PK12628.1, PK02044.1, PK15858.2, PK14906.1_52, PK10911.1_3, PK14906.1_128, PK11281.1_4, PK14906.1_57, PK14906.1_19, PK17262.1, PK03300.2_4, PK00305.1, PK22512.1, PK29828.1, PK00569.1, PK03169.1_3, PK14445.1, PK05639.6,
PK04231.1, PK14906.1_41, PK07280.1, PK14906.1_136, PK01211.5, PK29499.1, PK16964.1_2, PK21196.1_2, PK23669.1_2, PK22214.1, PK24599.2, PK04575.1_3, PK06641.1_3, PK08691.1_17, PK01641.1_42, PK14906.1_45, PK20916.1, PK29499.1_2, PK13985.8, PK14906.1_117, PK09703.2, PK20291.1, PK01531.2_2, PK11791.1_2, PK09561.1_2,
PK09836.1_2, PK08817.2, PK22529.3, PK18066.1_2, PK06211.3, PK01641.1_37, PK15257.1, PK12295.1, PK14230.1, PK08691.1_27, PK12295.1_2, PK11416.1_2, PK11835.2, PK11727.1, PK01088.1, PK09841.3, PK28137.1, PK06896.5, PK27622.1, PK02215.1_2, PK10554.3_2, PK13077.1, PK11416.1, PK05553.1, PK14906.1_145,
PK14906.1_63, PK05917.4, PK01038.4_2, PK14906.1_58, PK06371.1, PK02336.1_2, PK02987.4_183, PK07829.1_2, PK06469.1, PK15679.1, PK16854.3, PK18722.1, PK24263.2_4, PK09780.1, PK01928.1, PK08897.1_2, PK22376.1_4, PK14906.1_116, PK21196.1_3, PK12132.10, PK14906.1_86, PK01088.1_2, PK09912.2, PK00468.1_3, PK02205.1,
PK14906.1_138, PK02579.2, PK21420.4, PK09836.1_3, PK00685.1, PK10171.1, PK29664.1_2, PK14906.1_74, PK14906.1_84, PK26741.1, PK13840.1, PK02713.1_2, PK19583.1_2, PK23188.1, PK26705.1, PK01170.1_2, PK22560.1, PK14906.1_65, PK09973.1_3, PK21728.1_3, PK26684.1, PK20234.1, PK06129.2, PK07276.3_2, PK12402.1_3,
PK14906.1_123, PK14906.1_100, PK11054.4, PK04751.2, PK06211.1, PK29581.1, PK08540.1, PK14906.1_25, PK04513.3_3, PK01633.1_7, PK17968.1, PK02215.1, PK06371.1_2, PK14906.1_88, PK26711.1_2, PK01412.1, PK13747.2, PK27856.1, PK14906.1_106, PK14906.1_20, PK02773.1_2, PK16212.1_2, PK14906.1_87, PK19418.1_3, PK26417.1_2,
PK14906.1_32, PK19280.1, PK07084.1_2, PK00763.1, PK24263.1_4, PK06536.1_3, PK01247.2_3, PK16209.1, PK04344.1, PK01364.2_2, PK05917.2, PK23483.1, PK06106.1, PK13224.1, PK17242.1_3, PK28508.1_2, PK14906.1_23, PK10862.1_4, PK21991.1, PK10484.1, PK06091.1_3, PK01604.1_3, PK03992.1, PK16832.1_3, PK16832.1_2,
PK12393.1_2, PK24986.1_3, PK13985.8_2, PK01641.1_36, PK14906.1_11, PK05294.3_3, PK13179.1_2, PK01641.1, PK14906.1_54, PK01247.3_2, PK06106.2, PK14906.1_77, PK02044.2, PK08028.1_2, PK06614.4_114, PK06641.1_2, PK27315.1_2, PK12383.1, PK14906.1_97, PK07455.1_2, PK21668.1, PK25669.1, PK00997.3_2, PK03388.2, PK14906.1_110,
PK27717.1, PK14906.1_140, PK01783.2, PK03237.1_2, PK19929.2_2, PK25521.1_4, PK01641.1_13, PK14906.1_103, PK14906.1_113, PK27750.1_3, PK14906.1_18, PK28998.1, PK14906.1_101, PK03103.1_2, PK29172.1_3, PK02088.1, PK06091.1_2, PK06885.1, PK18001.1, PK16361.1, PK10549.1_5, PK04428.1_2, PK19357.1_5, PK14906.1_111, PK01641.1_24,
PK06070.1_3, PK05571.1, PK13985.5, PK16854.1_6, PK03729.1_2, PK14503.2_2, PK14906.1_28, PK08462.1, PK04575.1_4, PK12671.2, PK07402.1_2, PK01089.1, PK05714.2, PK14906.1_121, PK29172.1_2, PK16978.1, PK12796.1, PK01641.1_6, PK20947.1, PK05178.1, PK00720.2, PK12375.1, PK04644.1_3, PK23164.1_4, PK17369.1_53,
PK14906.1_26, PK13712.1, PK05989.2_2, PK08540.1_2, PK26453.1, PK14906.1_80, PK09421.1_2, PK16727.3_3, PK10862.2_2, PK29623.1, PK14906.1_90, PK18424.1_3, PK05989.2, PK11765.1_2, PK13481.1_4, PK18549.1_139, PK13270.2_2, PK19005.1_2, PK16982.2, PK17354.1_5, PK02987.2_208, PK02570.1, PK26715.1, PK14906.1_114, PK12628.2,
PK09841.3_2, PK14906.1_36, PK10246.1_4, PK16299.1_386, PK29867.1, PK20724.1_2, PK04111.2_4, PK11019.1, PK16011.1, PK14906.1_142, PK27975.1, PK08117.1, PK20220.1, PK22415.1, PK01487.1_195, PK06170.2_3, PK14906.1_30, PK15689.1, PK17770.1, PK14906.1_71, PK18982.1, PK13517.1_3, PK09291.2, PK02366.4_2, PK06614.4_118,
PK14906.1_7, PK28169.1_4, PK14906.1_66, PK09093.1_4, PK11019.2, PK00565.1, PK05059.2, PK02019.1_3, PK18722.1_2, PK19666.1, PK14906.1_127, PK14906.1_75, PK14906.1_76, PK23050.1, PK16212.1_3, PK14906.1_120, PK25121.1, PK22289.2, PK24723.1_2, PK28418.1_24, PK20016.1_3, PK06693.2_3, PK15316.3_3, PK13960.1_5, PK14906.1_82,
PK17242.1, PK20587.1_2, PK08844.1_2, PK23581.1_2, PK02772.1, PK20906.1, PK19443.1_2, PK01548.1, PK21917.2, PK14906.1_48, PK20948.1, PK05963.1_3, PK00763.1_2, PK21059.2, PK16299.1_327, PK07229.1, PK16982.1_2, PK14906.1_72, PK03237.2_2, PK12503.1_7, PK04126.2, PK26417.1, PK09616.2, PK14906.1_108, PK23669.1,
PK13481.2_4, PK14906.1_134, PK25640.1, PK09411.1_2, PK14906.1_118, PK13379.1_2, PK14906.1_143, PK00925.1, PK07455.1, PK08106.1, PK21857.2_2, PK14751.2_2, PK09089.1_3, PK12017.1, PK02987.4_249, PK06605.1_2, PK01970.1_3, PK14906.1_10, PK14906.1_59, PK00129.1, PK14906.1_42, PK14906.1_24, PK13765.1_2, PK11549.1, PK16299.1_276,
PK20948.1_6, PK04513.3_2, PK15720.1, PK00079.2, PK28169.1_7, PK14906.1_39, PK14906.1_119, PK12192.1, PK29409.1, PK06957.1, PK28950.1_2, PK14906.1_64, PK14906.1_9, PK09093.3, PK01600.1, PK14906.1_60, PK01641.1_34, PK10035.1, PK07694.1, PK16743.1, PK10483.1, PK14906.1_129, PK06211.2, PK13481.2_2, PK18496.1,
PK14751.2, PK23765.1, PK14906.1_93, PK26726.1, PK06896.7, PK11558.1, PK19563.1, PK24751.1, PK22749.1_4, PK09411.2, PK08400.1_5, PK28354.1, PK13169.1, PK19815.2, PK14906.1_96, PK14906.1_51, PK03374.2_2, PK21505.1_3, PK07276.3, PK26081.1, PK01641.1_21, PK08897.1, PK00763.2, PK00509.1, PK08526.1_4,
PK12108.1, PK08075.1_5, PK14906.1_146, PK03851.1_2, PK11906.1_2, PK01424.3_2, PK01641.1_43, PK25191.1_3, PK14906.1_98, PK01641.1_29, PK25121.1_7, PK18915.1_3, PK28137.1_2, PK06957.2, PK04591.2, PK01641.1_9, PK17334.1, PK19173.3_10, PK03429.7_2, PK16125.1_2, PK09743.1_2, PK21082.1, PK25916.1, PK27554.1, PK24100.1_3,
PK13771.1_2, PK10765.1_2, PK00129.1_2, PK10080.3_2, PK14906.1_85, PK04675.2, PK10811.1, PK20948.1_2, PK23164.1_5, PK14906.1_46, PK01641.1_33, PK09228.2_2, PK17942.1, PK02258.1, PK26116.1, PK02019.1_2, PK09703.2_2, PK01089.1_2, PK22502.1_2, PK14906.1_43, PK14906.1_112, PK19321.1_5, PK28987.1, PK08691.1_3, PK14906.1_107,
PK15822.1, PK04111.2_3, PK05969.2, PK04428.1_3, PK21059.1, PK12851.1, PK02491.1, PK14906.1_125, PK14906.1_2, PK19301.2, PK14906.1_135, PK03195.2_2, PK09228.1_3, PK14906.1_68, PK14372.1, PK07931.2_2, PK29232.1_2, PK25028.1, PK01641.1_15, PK14906.1_126, PK26759.1, PK12724.1_2, PK14424.1, PK06101.1_2, PK20948.1_3,
PK13224.1_2, PK01641.1_16, PK27120.1, PK14906.1_35, PK28169.1_8, PK14906.1_67, PK13959.1, PK14906.1_62, PK22140.1, PK14906.1_83, PK09093.1_3, PK02491.1_2, PK14906.1_6, PK05883.1, PK17181.1, PK14906.1_14, PK29420.1_2, PK14906.1_33, PK14906.1_115, PK01641.1_20, PK14906.1_29, PK03317.1_5, PK04409.1, PK11791.1, PK17369.1_3,
PK19929.2, PK23608.1_5, PK08289.1_2, PK02314.1, PK14906.1_31, PK01641.1_52, PK14906.1_91, PK22954.1_4, PK07421.1, PK25071.1, PK14906.1_131, PK22954.2_2, PK00027.1_2, PK01401.1, PK03552.1, PK01641.1_25, PK03785.2_2, PK28183.1, PK19103.1, PK19844.2, PK12796.2, PK08245.2_2, PK11688.1, PK02767.2, PK04353.2,
PK25834.1_65, PK06232.4, PK23825.1, PK20738.1_2, PK07472.1, PK14474.1_4, PK20933.1_2, PK25657.1, PK14906.1_55, PK02689.3, PK20948.1_5, PK21644.2, PK09093.3_3, PK26159.1, PK02118.2, PK26711.1, PK14906.1_5, PK16421.6, PK18424.3_7, PK14906.1_21, PK19881.1_3, PK26516.1, PK01970.3, PK05547.2_2, PK03498.3,
PK04542.1_3, PK18755.1, PK14906.1_8, PK15165.1_3, PK01487.1_57, PK09382.1_2, PK20662.1, PK00632.1, PK17182.2, PK03930.2, PK05294.2_7, PK04353.1, PK06643.2, PK16727.3_2, PK17269.1, PK12823.1, PK01018.1, PK29420.1, PK18424.1, PK03195.1_2, PK14906.1_12, PK17537.1, PK03249.1_2, PK17181.1_2, PK25121.1_4,
PK27268.1, PK25640.1_2, PK03977.1, PK20218.1_2, PK06614.4_102, PK14906.1_38, PK13481.1_2, PK01211.5_2, PK12393.2_2, PK29232.1, PK14906.1_78, PK10297.1, PK14906.1_89, PK14906.1_27, PK14906.1_130, PK06605.1, PK00994.1, PK14906.1_34, PK14906.1_53, PK02987.2_152, PK13001.1, PK14577.2, PK14577.1, PK01641.1_44, PK14906.1_50,
PK07237.1_2, PK13743.2, PK06182.1, PK24101.2, PK14906.1_105, PK05611.1, PK14906.1_139, PK02767.2_2, PK01641.1_53, PK11950.1, PK01641.1_17, PK02278.1, PK00468.2_2, PK01023.10, PK22342.1

Regulon: PK26618.1 targets
